MapMan bin: Amino acid metabolism > biosynthesis > shikimate family > phenylalanine and tyrosine > arogenate dehydrogenase (ADH)
Species: Marchantia polymorpha
Database: MapMan bin assignment (PLAZA 5.0)
Identifier: 4.1.5.2.3
Parent bin: Amino acid metabolism > biosynthesis > shikimate family > phenylalanine and tyrosine

Genes assigned to this bin (1):
- Mapoly0031s0116
